Organism: Oryza sativa Kitaake
Source: MapMan bin assignment (PLAZA 5.0)

Component (2):
OsKitaake07g283500, OsKitaake03g143900

Component (2):
OsKitaake03g167500, OsKitaake07g275200

Component (2):
OsKitaake12g054600, OsKitaake12g205100

MapMan bin: Protein biosynthesis > translation initiation > Pre-Initiation Complex (PIC) module > eIF2 Met-tRNA binding factor activity > eIF2 Met-tRNA binding factor complex
Identifier: 17.4.1.2.1
Parent bin: Protein biosynthesis > translation initiation > Pre-Initiation Complex (PIC) module > eIF2 Met-tRNA binding factor activity
Child terms with annotated genes: Protein biosynthesis > translation initiation > Pre-Initiation Complex (PIC) module > eIF2 Met-tRNA binding factor activity > eIF2 Met-tRNA binding factor complex > component eIF2-alpha (2); Protein biosynthesis > translation initiation > Pre-Initiation Complex (PIC) module > eIF2 Met-tRNA binding factor activity > eIF2 Met-tRNA binding factor complex > component eIF2-beta (2); Protein biosynthesis > translation initiation > Pre-Initiation Complex (PIC) module > eIF2 Met-tRNA binding factor activity > eIF2 Met-tRNA binding factor complex > component eIF2-gamma (2)
